Starch and sucrose metabolism - Lacrimispora sinapis
KEGG pathway lsia00500
Organism: Lacrimispora sinapis (Prokaryotes > Bacteria > Clostridia > Lacrimispora)
The steps and any description are KEGG's general ones. This genome's genes are matched to them by orthology.
Only part of this genome's gene assignments is listed here.
Class: Metabolism > Carbohydrate metabolism

[Reactions]
ADP-glucose => Amylose. ADP-glucose + Amylose <=> ADP + Amylose (R02421, EC 2.4.1.21). Catalysed by starch synthase: glgA (VIG27_03950).
Amylose <=> Starch (R02110, EC 2.4.1.18). Catalysed by 1,4-alpha-glucan branching enzyme: glgB (VIG27_00745).
Starch => D-Glucose 1-phosphate. Starch + Orthophosphate <=> Amylose + D-Glucose 1-phosphate (R02111, EC 2.4.1.1). Catalysed by 4-alpha-glucanotransferase: malQ (VIG27_14995).
D-Glucose 1-phosphate <=> D-Glucose 6-phosphate (R08639, EC 5.4.2.2). Catalysed by phosphoglucomutase: VIG27_01845.
D-Glucose 1-phosphate => CDP-glucose. CTP + D-Glucose 1-phosphate <=> Diphosphate + CDP-glucose (R00956, EC 2.7.7.33). Catalysed by glucose-1-phosphate cytidylyltransferase: rfbF (VIG27_02225).
D-Glucose => D-Glucose 6-phosphate. ATP + D-Glucose <=> ADP + D-Glucose 6-phosphate (R00299, EC 2.7.1.2). Catalysed by glucokinase: VIG27_15870.
Cellobiose => D-Glucose. Cellobiose + H2O <=> 2 D-Glucose (R00306, EC 3.2.1.21). Catalysed by beta-glucosidase: VIG27_01710.
6-Phospho-beta-D-glucosyl-(1,4)-D-glucose => D-Glucose 6-phosphate + D-Glucose. 6-Phospho-beta-D-glucosyl-(1,4)-D-glucose + H2O <=> D-Glucose + D-Glucose 6-phosphate (R00839, EC 3.2.1.86). Catalysed by 6-phospho-beta-glucosidase: VIG27_15190.
Cellodextrin => Cellobiose + D-Glucose. Cellodextrin + (n-2) H2O <=> (n-2) D-Glucose + Cellobiose (R02887, EC 3.2.1.21). Catalysed by beta-glucosidase: VIG27_01710.
Maltose => D-Glucose + Amylose. Amylose + n D-Glucose <=> n Maltose (R05196, EC 2.4.1.25). Catalysed by 4-alpha-glucanotransferase: malQ.
D-Fructose => D-Fructose 6-phosphate. ATP + D-Fructose <=> ADP + D-Fructose 6-phosphate (R00760, EC 2.7.1.4). Catalysed by fructokinase: VIG27_11785.
beta-D-Glucoside => D-Glucose. beta-D-Glucoside + H2O <=> D-Glucose + ROH (R03527, EC 3.2.1.21). Catalysed by beta-glucosidase: VIG27_01710.

[Modules complete in this genome]
Glycogen biosynthesis, glucose-1P => glycogen/starch (M00854)
